One subsystem of AGORA2 Neisseria shayeganii 871, a genome-scale metabolic model of Neisseria shayeganii 871, version 2.01: 30 reactions and 24 genes.
Reactions are grouped by the subsystem they have in other AGORA2 strains.

1. (R)-2,3-Dihydroxy-3-methylpentanoate:NADP+ oxidoreductase, EC 1.1.1.86
   (R)-2,3-Dihydroxy-3-methylpentanoate + NADP+ <-> (R)-3-Hydroxy-3-methyl-2-oxopentanoate + H+ + NADPH  (cytoplasm)
   Genes: HMPREF9371_RS04100 or HMPREF9371_RS02265
   MetaNetX MNXR83171

2. (S)-2-Aceto-2-hydroxybutanoate isomerase, EC 1.1.1.86, 5.4.99.3
   (S)-2-Aceto-2-hydroxybutanoate <-> (R)-3-Hydroxy-3-methyl-2-oxopentanoate  (cytoplasm)
   Genes: HMPREF9371_RS02265 or HMPREF9371_RS04100
   MetaNetX MNXR76597

3. 3-hydroxyisobutyryl-CoA hydrolase, EC 3.1.2.4
   (S)-3-Hydroxyisobutyryl-CoA + H2O -> 3-hydroxy-2-methylpropanoate + CoA + H+  (cytoplasm)
   Genes: HMPREF9371_RS05055
   MetaNetX MNXR32754

4. 3 hydroxyisobutyrate dehydrogenase, EC 1.1.1.31
   3-hydroxy-2-methylpropanoate + NAD+ -> 2-methyl-3-oxopropanoate + H+ + NADH  (cytoplasm)
   Genes: HMPREF9371_RS09775
   MetaNetX MNXR2960

5. acyl-CoA dehydrogenase (Isobutiryl-CoA), EC 1.3.8.1
   2 isobutyryl-CoA(4-) + O2 -> 2 2-Methylprop-2-enoyl-CoA + 2 H2O  (cytoplasm)
   Genes: HMPREF9371_RS00515 or HMPREF9371_RS09765
   MetaNetX MNXR428

6. dihydroxy-acid dehydratase (2,3-dihydroxy-3-methylbutanoate), EC 4.2.1.9
   (R)-2,3-Dihydroxy-3-methylbutanoate -> 3-methyl-2-oxobutanoate + H2O  (cytoplasm)
   Genes: HMPREF9371_RS04870
   MetaNetX MNXR68691

7. 3-methyl-2-oxobutanoate synthase, EC 2.3.3.13, 4.1.3.12
   3-Carboxy-3-hydroxy-4-methylpentanoate + CoA + H+ <-> 3-methyl-2-oxobutanoate + Acetyl-CoA + H2O  (cytoplasm)
   Genes: HMPREF9371_RS01020
   MetaNetX MNXR3135

8. Valine Transaminase, EC 2.6.1.42, 2.6.1.6
   2-Oxoglutarate + L-valine <-> 3-methyl-2-oxobutanoate + L-glutamate  (cytoplasm)
   Genes: HMPREF9371_RS00935
   KEGG R01214; MetaNetX MNXR96230

9. Valine-pyruvate aminotransferase, reversible, EC 2.6.1.66
   Pyruvate + L-valine <-> 3-methyl-2-oxobutanoate + L-alanine  (cytoplasm)
   Genes: HMPREF9371_RS00070
   MetaNetX MNXR5342

10. Isoleucine Transaminase, EC 2.6.1.42
   2-Oxoglutarate + L-isoleucine <-> 3-methyl-2-oxopentanoate + L-glutamate  (cytoplasm)
   Genes: HMPREF9371_RS00935
   Rhea 24804; KEGG R02199; MetaNetX MNXR96228

11. 2-oxoisovalerate dehydrogenase (acylating; 3-methyl-2-oxopentanoate), EC 1.2.1.25
   3-methyl-2-oxopentanoate + CoA + NAD+ -> 2-methylbutanoyl-CoA(4-) + CO2 + NADH  (cytoplasm)
   MetaNetX MNXR79602

12. (S)-2-methylbutanoyl-CoA:oxygen 2,3-oxidoreductase, EC 1.3.8.1
   2 2-methylbutanoyl-CoA(4-) + O2 -> 2 2-methylcrotonoyl-CoA(4-) + 2 H2O  (cytoplasm)
   Genes: HMPREF9371_RS00515 or HMPREF9371_RS09765
   MetaNetX MNXR79601

13. Leucine Transaminase, EC 2.6.1.42, 2.6.1.6, 2.6.1.67
   2-Oxoglutarate + L-leucine <-> 4-methyl-2-oxopentanoate + L-glutamate  (cytoplasm)
   Genes: HMPREF9371_RS00935
   Rhea 18324; KEGG R01090; MetaNetX MNXR96229

14. 2-oxoisovalerate dehydrogenase (acylating; 4-methyl-2-oxopentaoate), EC 1.2.1.25
   4-methyl-2-oxopentanoate + CoA + NAD+ <-> CO2 + Isovaleryl-CoA + NADH  (cytoplasm)
   MetaNetX MNXR3955

15. 3-Methylbutanoyl-CoA:(acceptor) 2,3-oxidoreductase, EC 1.3.8.4
   FAD + Isovaleryl-CoA <-> 3-methylbut-2-enoyl-CoA(4-) + FADH2  (cytoplasm)
   Genes: HMPREF9371_RS00890
   MetaNetX MNXR81484

16. Methylcrotonyl-CoA carboxylase, EC 6.4.1.4
   3-methylbut-2-enoyl-CoA(4-) + ATP + Bicarbonate <-> trans-3-methylglutaconyl-CoA(5-) + ADP + H+ + phosphate  (cytoplasm)
   Genes: HMPREF9371_RS00880 or (HMPREF9371_RS00870 and unknown gene)
   MetaNetX MNXR3438

17. (S)-3-Hydroxy-3-methylglutaryl-CoA hydro-lyase, EC 4.2.1.18
   Hydroxymethylglutaryl-CoA <-> trans-3-methylglutaconyl-CoA(5-) + H2O  (cytoplasm)
   Genes: HMPREF9371_RS00875
   MetaNetX MNXR3519

18. Dihydroxy-acid dehydratase (2,3-dihydroxy-3-methylpentanoate), EC 4.2.1.9
   (R)-2,3-Dihydroxy-3-methylpentanoate -> 3-methyl-2-oxopentanoate + H2O  (cytoplasm)
   Genes: HMPREF9371_RS04870
   MetaNetX MNXR79704

19. 3-isopropylmalate dehydrogenase (EC 1.1.1.85)
   3-Carboxy-2-hydroxy-4-methylpentanoate + NAD+ <-> 3-Carboxy-4-methyl-2-oxopentanoate + H+ + NADH  (cytoplasm)
   Genes: HMPREF9371_RS01855
   MetaNetX MNXR3132

20. 3-isopropylmalate dehydratase, EC 4.2.1.33
   3-Carboxy-2-hydroxy-4-methylpentanoate <-> 2-Isopropylmaleate + H2O  (cytoplasm)
   Genes: HMPREF9371_RS03345 or HMPREF9371_RS03355 or (HMPREF9371_RS03345 and HMPREF9371_RS03355)
   MetaNetX MNXR3134

21. 2-isopropylmalate hydratase, EC 4.2.1.33
   2-Isopropylmaleate + H2O <-> 3-Carboxy-3-hydroxy-4-methylpentanoate  (cytoplasm)
   Genes: HMPREF9371_RS03345 or HMPREF9371_RS03355 or (HMPREF9371_RS03355 and HMPREF9371_RS03345)
   MetaNetX MNXR3133

22. ketol-acid reductoisomerase (2,3-dihydroxy-3-methylbutanoate), EC 1.1.1.86
   (R)-2,3-Dihydroxy-3-methylbutanoate + NADP+ <-> (S)-2-Acetolactate + H+ + NADPH  (cytoplasm)
   Genes: HMPREF9371_RS02265 or HMPREF9371_RS04100
   MetaNetX MNXR69294

23. 2-Acetolactate pyruvate-lyase (carboxylating), EC 2.2.1.6
   (S)-2-Acetolactate + Thiamine diphosphate <-> Hydroxy ethyl Thiamin diphosphate + Pyruvate  (cytoplasm)
   Genes: HMPREF9371_RS03120 and HMPREF9371_RS03125
   MetaNetX MNXR70454

24. (S)-2-Aceto-2-hydroxybutanoate pyruvate-lyase (carboxylating), EC 2.2.1.6
   2-Oxobutanoate + Hydroxy ethyl Thiamin diphosphate <-> (S)-2-Aceto-2-hydroxybutanoate + Thiamine diphosphate  (cytoplasm)
   Genes: HMPREF9371_RS03125 and HMPREF9371_RS03120
   MetaNetX MNXR79679

25. pyruvatethiamin diphosphate acetaldehydetransferase, EC 2.2.1.6
   H+ + Pyruvate + Thiamine diphosphate -> CO2 + Hydroxy ethyl Thiamin diphosphate  (cytoplasm)
   Genes: (HMPREF9371_RS03120 and HMPREF9371_RS03125) or HMPREF9371_RS02795
   MetaNetX MNXR73600

26. Lipoamide synthase, EC 1.2.4.1
   S-Acetyldihydrolipoamide + Thiamine diphosphate -> Hydroxy ethyl Thiamin diphosphate + lipoamide  (cytoplasm)
   Genes: HMPREF9371_RS02795
   MetaNetX MNXR79609

27. (S)-2-Acetolactate isomerase, EC 5.4.99.3, 1.1.1.86
   (S)-2-Acetolactate <-> 2-Oxo-3-hydroxyisovalerate  (cytoplasm)
   Genes: HMPREF9371_RS02265 or HMPREF9371_RS04100
   MetaNetX MNXR74397

28. ketol-acid reductoisomerase (2,3-dihydroxy-3-methylbutanoate), EC 1.1.1.86
   (R)-2,3-Dihydroxy-3-methylbutanoate + NADP+ <-> 2-Oxo-3-hydroxyisovalerate + H+ + NADPH  (cytoplasm)
   Genes: HMPREF9371_RS02265 or HMPREF9371_RS04100
   MetaNetX MNXR74267

29. 2-Methylacetyl-CoA thiolase, EC 2.3.1.16
   2-methylacetoacetyl-CoA(4-) + CoA -> Acetyl-CoA + Propanoyl-CoA  (cytoplasm)
   Genes: HMPREF9371_RS09805 or HMPREF9371_RS01635
   MetaNetX MNXR342

30. 3-oxoacid CoA-transferase (Succinyl-CoA: acetoacetate), EC 2.8.3.5
   Acetoacetate + Succinyl-CoA -> Acetoacetyl-CoA + Succinate  (cytoplasm)
   Genes: HMPREF9371_RS07780 or HMPREF9371_RS07775

Subsystem: Valine, leucine, and isoleucine metabolism